# Ubiquinone and other terpenoid-quinone biosynthesis - Dehalobacter sp. CF
KEGG pathway dec00130
Organism: Dehalobacter sp. CF (Prokaryotes > Bacteria > Clostridia > Dehalobacter)
Genes are placed on KEGG's reference pathway by orthology. The organism may not use every step.
Class: Metabolism > Metabolism of cofactors and vitamins

[Menaquinone biosynthesis, chorismate (+ polyprenyl-PP) => menaquinol (module M00116, complete in this genome)]
(1) Chorismate <=> Isochorismate (R01717, EC 5.4.4.2). Catalysed by menaquinone-specific isochorismate synthase: DCF50_p1094.
(2) Isochorismate => 2-Succinyl-5-enolpyruvyl-6-hydroxy-3-cyclohexene-1-carboxylate. Isochorismate + 2-Oxoglutarate <=> 2-Succinyl-5-enolpyruvyl-6-hydroxy-3-cyclohexene-1-carboxylate + CO2 (R08165, EC 2.2.1.9). Catalysed by 2-succinyl-5-enolpyruvyl-6-hydroxy-3-cyclohexene-1-carboxylate synthase: DCF50_p1093.
(3) 2-Succinyl-5-enolpyruvyl-6-hydroxy-3-cyclohexene-1-carboxylate => (1R,6R)-6-Hydroxy-2-succinylcyclohexa-2,4-diene-1-carboxylate. 2-Succinyl-5-enolpyruvyl-6-hydroxy-3-cyclohexene-1-carboxylate <=> (1R,6R)-6-Hydroxy-2-succinylcyclohexa-2,4-diene-1-carboxylate + Pyruvate (R08166, EC 4.2.99.20). Catalysed by 2-succinyl-6-hydroxy-2,4-cyclohexadiene-1-carboxylate synthase: DCF50_p1092.
(4) (1R,6R)-6-Hydroxy-2-succinylcyclohexa-2,4-diene-1-carboxylate => 2-Succinylbenzoate. 2-Succinylbenzoate + H2O <=> (1R,6R)-6-Hydroxy-2-succinylcyclohexa-2,4-diene-1-carboxylate (R04031, EC 4.2.1.113). Catalysed by o-succinylbenzoate synthase: DCF50_p1089.
(5) 2-Succinylbenzoate => 2-Succinylbenzoyl-CoA. ATP + 2-Succinylbenzoate + CoA <=> AMP + Diphosphate + 2-Succinylbenzoyl-CoA (R04030, EC 6.2.1.26). Catalysed by o-succinylbenzoate---CoA ligase: DCF50_p1090.
(6) 2-Succinylbenzoyl-CoA <=> 1,4-Dihydroxy-2-naphthoyl-CoA. 2-Succinylbenzoyl-CoA <=> 1,4-Dihydroxy-2-naphthoyl-CoA + H2O (R07263, EC 4.1.3.36). Catalysed by naphthoate synthase: DCF50_p1091.
(7) 1,4-Dihydroxy-2-naphthoyl-CoA => 1,4-Dihydroxy-2-naphthoate. 1,4-Dihydroxy-2-naphthoyl-CoA + H2O <=> 1,4-Dihydroxy-2-naphthoate + CoA (R07262, EC 3.1.2.28). Catalysed by 1,4-dihydroxy-2-naphthoyl-CoA hydrolase: DCF50_p1088.
(8) 1,4-Dihydroxy-2-naphthoate + all-trans-Polyprenyl diphosphate => Demethylmenaquinol. all-trans-Polyprenyl diphosphate + 1,4-Dihydroxy-2-naphthoate <=> Demethylmenaquinol + Diphosphate + CO2 (R10757, EC 2.5.1.74). Catalysed by 1,4-dihydroxy-2-naphthoate polyprenyltransferase: DCF50_p2922.
(9) Demethylmenaquinol => Menaquinol. Demethylmenaquinol + S-Adenosyl-L-methionine <=> Menaquinol + S-Adenosyl-L-homocysteine (R09736, EC 2.1.1.163). Catalysed by demethylmenaquinone methyltransferase / 2-methoxy-6-polyprenyl-1,4-benzoquinol methylase: ubiE (DCF50_p415).

[Further reactions]
- 2,3-Dimethyl-5-phytylquinol <=> gamma-Tocopherol (R07502, EC 5.5.1.24). Catalysed by tocopherol cyclase: DCF50_p2022.
- 2-Methyl-6-phytylquinol <=> delta-Tocopherol (R07503, EC 5.5.1.24). Catalysed by tocopherol cyclase: DCF50_p2022.
- 6-Geranylgeranyl-2,3-dimethylbenzene-1,4-diol => gamma-Tocotrienol. gamma-Tocotrienol <=> 6-Geranylgeranyl-2,3-dimethylbenzene-1,4-diol (R10624, EC 5.5.1.24). Catalysed by tocopherol cyclase: DCF50_p2022.
- 6-Geranylgeranyl-2-methylbenzene-1,4-diol => delta-Tocotrienol. delta-Tocotrienol <=> 6-Geranylgeranyl-2-methylbenzene-1,4-diol (R10623, EC 5.5.1.24). Catalysed by tocopherol cyclase: DCF50_p2022.
- 2-Methoxy-6-all-trans-polyprenyl-1,4-benzoquinol => 5-Methoxy-2-methyl-3-(all-trans-polyprenyl)benzene-1,4-diol. S-Adenosyl-L-methionine + 2-Methoxy-6-all-trans-polyprenyl-1,4-benzoquinol <=> S-Adenosyl-L-homocysteine + 5-Methoxy-2-methyl-3-(all-trans-polyprenyl)benzene-1,4-diol (R09737, EC 2.1.1.201). Catalysed by demethylmenaquinone methyltransferase / 2-methoxy-6-polyprenyl-1,4-benzoquinol methylase: ubiE.
- 4-Hydroxy-3-polyprenylbenzoate => 2-Polyprenylphenol. 2-Polyprenylphenol + CO2 <=> 4-Hydroxy-3-polyprenylbenzoate (R04985, EC 4.1.1.98). Catalysed by flavin prenyltransferase: DCF50_p1189.
- 2-Polyprenyl-6-methoxy-1,4-benzoquinone + S-Adenosyl-L-methionine <=> 2-Polyprenyl-3-methyl-6-methoxy-1,4-benzoquinone + S-Adenosyl-L-homocysteine (R08774). Catalysed by demethylmenaquinone methyltransferase / 2-methoxy-6-polyprenyl-1,4-benzoquinol methylase: ubiE.

[Modules complete in this genome]
- Menaquinone biosynthesis, chorismate (+ polyprenyl-PP) => menaquinol (M00116)
